Organism: Magnolia biondii
Source: MapMan bin assignment (PLAZA 5.0)

Genes assigned to this bin (5):
MBI01_g27632_MAGBIO, MBI04_g06217_MAGBIO, MBI11_g04279_MAGBIO, MBI13_g05934_MAGBIO, MBI14_g29303_MAGBIO

MapMan bin: Protein biosynthesis > ribosome biogenesis > large ribosomal subunit (LSU) > LSU proteome > component RPL28
Identifier: 17.1.2.1.29
Parent bin: Protein biosynthesis > ribosome biogenesis > large ribosomal subunit (LSU) > LSU proteome
